Chlorocyclohexane and chlorobenzene degradation - Deinococcus aetherius
KEGG pathway dah00361
Organism: Deinococcus aetherius (Prokaryotes > Bacteria > Deinococcota > Deinococcus)
Projected from a reference pathway through KEGG orthologs, so not all of it need apply to this organism.
Only part of this genome's gene assignments is listed here.
Class: Metabolism > Xenobiotics biodegradation and metabolism

## Reactions
  1,3,4,6-Tetrachloro-1,4-cyclohexadiene => 2,4,5-Trichloro-2,5-cyclohexadiene-1-ol. 1,3,4,6-Tetrachloro-1,4-cyclohexadiene + H2O <=> 2,4,5-Trichloro-2,5-cyclohexadiene-1-ol + Hydrochloric acid (R05369, EC 3.8.1.5). Catalysed by haloalkane dehalogenase: dhmA1 (DAETH_38260).
  2,4,5-Trichloro-2,5-cyclohexadiene-1-ol => 2,5-Dichloro-2,5-cyclohexadiene-1,4-diol. 2,4,5-Trichloro-2,5-cyclohexadiene-1-ol + H2O <=> 2,5-Dichloro-2,5-cyclohexadiene-1,4-diol + Hydrochloric acid (R05370, EC 3.8.1.5). Catalysed by haloalkane dehalogenase: dhmA1.
  2,5-Dichloro-carboxymethylenebut-2-en-4-olide => 2,5-Dichloro-4-oxohex-2-enedioate. 2,5-Dichloro-carboxymethylenebut-2-en-4-olide + H2O <=> 2,5-Dichloro-4-oxohex-2-enedioate (R06835, EC 3.1.1.45). Catalysed by carboxymethylenebutenolidase: DAETH_02690, DAETH_44350.
  cis-2-Chloro-4-carboxymethylenebut-2-en-1,4-olide => 2-Chloromaleylacetate. cis-2-Chloro-4-carboxymethylenebut-2-en-1,4-olide + H2O <=> 2-Chloromaleylacetate (R05511, EC 3.1.1.45). Catalysed by carboxymethylenebutenolidase: DAETH_02690, DAETH_44350.
  trans-4-Carboxymethylenebut-2-en-4-olide => 2-Maleylacetate. trans-4-Carboxymethylenebut-2-en-4-olide + H2O <=> 2-Maleylacetate (R06838, EC 3.1.1.45). Catalysed by carboxymethylenebutenolidase: DAETH_02690, DAETH_44350.
  cis-4-Carboxymethylenebut-2-en-4-olide => 2-Maleylacetate. cis-4-Carboxymethylenebut-2-en-4-olide + H2O <=> 2-Maleylacetate (R03893, EC 3.1.1.45). Catalysed by carboxymethylenebutenolidase: DAETH_02690, DAETH_44350.
  Protoanemonin => cis-Acetylacrylate. Protoanemonin + H2O <=> cis-Acetylacrylate (R05510, EC 3.1.1.45). Catalysed by carboxymethylenebutenolidase: DAETH_02690, DAETH_44350.
  4-Chlorocatechol => 5-Chloro-2-hydroxymuconic semialdehyde. 4-Chlorocatechol + Oxygen <=> 5-Chloro-2-hydroxymuconic semialdehyde (R05406, EC 1.13.11.2). Catalysed by catechol 2,3-dioxygenase: DAETH_33880, DAETH_39750.
  beta-1,2,3,4,5,6-Hexachlorocyclohexane => beta-2,3,4,5,6-Pentachlorocyclohexanol. beta-1,2,3,4,5,6-Hexachlorocyclohexane + H2O <=> beta-2,3,4,5,6-Pentachlorocyclohexanol + Hydrochloric acid (R07669, EC 3.8.1.5). Catalysed by haloalkane dehalogenase: dhmA1.
  beta-2,3,4,5,6-Pentachlorocyclohexanol => beta-2,3,5,6-Tetrachloro-1,4-cyclohexanediol. beta-2,3,4,5,6-Pentachlorocyclohexanol + H2O <=> beta-2,3,5,6-Tetrachloro-1,4-cyclohexanediol + Hydrochloric acid (R07670, EC 3.8.1.5). Catalysed by haloalkane dehalogenase: dhmA1.
  2,3,5-Trichlorodienelactone => 2,3,5-Trichloromaleylacetate. 2,3,5-Trichlorodienelactone + H2O <=> 2,3,5-Trichloromaleylacetate (R09136, EC 3.1.1.45). Catalysed by carboxymethylenebutenolidase: DAETH_02690, DAETH_44350.
